Organism: Metapseudomonas lalkuanensis. Proteins placed by automatic annotation (unreviewed entries).

Sub-pathway: protein N(6)-(lipoyl)lysine from octanoyl-[acyl-carrier-protein]
Step 1 of 2: lipoyl(octanoyl) transferase (EC 2.3.1.181). Genes: lipB (FXN65_03655, A0A5J6QGY9)
  octanoyl-[ACP] + L-lysyl-[protein] = N(6)-octanoyl-L-lysyl-[protein] + holo-[ACP] + H(+) [RHEA:17665]
Step 2 of 2: lipoyl synthase (EC 2.8.1.8). Genes: lipA (FXN65_03660, A0A5J6QK39), lipA (FXN65_21015, A0A5J6QNR5), lipA (FXN65_20175, A0A5J6QP43)
  [[Fe-S] cluster scaffold protein carrying a second [4Fe-4S](2+) cluster] + N(6)-octanoyl-L-lysyl-[protein] + 2 oxidized [2Fe-2S]-[ferredoxin] + 2 S-adenosyl-L-methionine + 4 H(+) = [[Fe-S] cluster scaffold protein] + N(6)-[(R)-dihydrolipoyl]-L-lysyl-[protein] + 4 Fe(3+) + 2 hydrogen sulfide + 2 5'-deoxyadenosine + 2 L-methionine + 2 reduced [2Fe-2S]-[ferredoxin] [RHEA:16585]

Pathway: protein lipoylation via endogenous pathway (protein modification) in Metapseudomonas lalkuanensis.
